Organism: Chenopodium quinoa
Source: MapMan bin assignment (PLAZA 5.0)

Component MED4 (2):
LOC110721881 LOC110715749

Component MED7 (1):
LOC110689172

Component MED10 (2):
- AUR62019920
- LOC110732309 (mediator of RNA polymerase II transcription subunit 10b-like)

Component MED21 (2):
AUR62012686 AUR62021971

Component MED31 (2):
AUR62015003, LOC110730837

MapMan bin: RNA biosynthesis > RNA polymerase II-dependent transcription > transcription co-activation > MEDIATOR complex > middle module
Identifier: 15.3.4.4.2
Parent bin: RNA biosynthesis > RNA polymerase II-dependent transcription > transcription co-activation > MEDIATOR complex
Child terms with annotated genes: RNA biosynthesis > RNA polymerase II-dependent transcription > transcription co-activation > MEDIATOR complex > middle module > component MED4 (2); RNA biosynthesis > RNA polymerase II-dependent transcription > transcription co-activation > MEDIATOR complex > middle module > component MED7 (1); RNA biosynthesis > RNA polymerase II-dependent transcription > transcription co-activation > MEDIATOR complex > middle module > component MED10 (2); RNA biosynthesis > RNA polymerase II-dependent transcription > transcription co-activation > MEDIATOR complex > middle module > component MED21 (2); RNA biosynthesis > RNA polymerase II-dependent transcription > transcription co-activation > MEDIATOR complex > middle module > component MED31 (2)
